AGORA2 Escherichia coli ERR2221128: Alanine and aspartate metabolism
Organism: Escherichia coli ERR2221128
10 reactions and 10 genes.

1. Alanine Racemase (ALAR), EC 5.1.1.1
   L-alanine <-> D-alanine  (cytosol)
   Genes: ERR2221128.contigs.RAST.CDS.545 or ERR2221128.contigs.RAST.CDS.2262
   Rhea 20252; KEGG R00401; MetaNetX MNXR95693

2. D-alanine--D-alanine ligase (EC 6.3.2.4) (ALAALA)
   2 D-alanine + ATP -> ADP + D-Alanyl-D-alanine + H+ + phosphate  (cytosol)
   MetaNetX MNXR614

3. D-Amino acid dehydrogenase (DAAD), EC 1.4.99.1
   D-alanine + FAD + H2O -> FADH2 + Ammonium + Pyruvate  (cytosol)
   Genes: ERR2221128.contigs.RAST.CDS.2261
   MetaNetX MNXR82105

4. Argininosuccinate Lyase (ARGSL), EC 4.3.2.1
   N(omega)-(L-Arginino)succinate <-> L-arginine + Fumarate  (cytosol)
   Genes: ERR2221128.contigs.RAST.CDS.937
   Rhea 24023; KEGG R01086; MetaNetX MNXR95948

5. Argininosuccinate Synthase (ARGSS), EC 6.3.4.5
   L-aspartate + ATP + L-citrulline -> AMP + N(omega)-(L-Arginino)succinate + H+ + Diphosphate  (cytosol)
   Genes: ERR2221128.contigs.RAST.CDS.825
   Rhea 10935; KEGG R01954; MetaNetX MNXR95949

6. Asparagine Synthase (Glutamine-Hydrolysing) (ASNS1), EC 6.3.5.4
   L-aspartate + ATP + L-glutamine + H2O -> AMP + L-asparagine + L-glutamate + H+ + Diphosphate  (cytosol)
   Genes: ERR2221128.contigs.RAST.CDS.3487
   Rhea 12231; KEGG R00578; MetaNetX MNXR96059

7. L-Asparagine Amidohydrolase / Cyanoamino Acid Metabolism / Nitrogen Metabolism Ec:3.5.1.1 Ec:3.5.1.38 (r0127)
   L-asparagine + H2O -> L-aspartate + Ammonium  (cytosol)
   Genes: ERR2221128.contigs.RAST.CDS.1823
   MetaNetX MNXR81754

8. asparagine synthetase (ASNS2), EC 6.3.1.1
   L-aspartate + ATP + Ammonium -> AMP + L-asparagine + H+ + Diphosphate  (cytosol)
   Genes: ERR2221128.contigs.RAST.CDS.1415
   MetaNetX MNXR81756

9. L-aspartase (ASPT), EC 4.3.1.1
   L-aspartate -> Fumarate + Ammonium  (cytosol)
   Genes: ERR2221128.contigs.RAST.CDS.4533
   Rhea 16604; KEGG R00490; MetaNetX MNXR96099

10. Aspartate Transaminase (ASPTA), EC 2.6.1.1
   2-Oxoglutarate + L-aspartate <-> L-glutamate + Oxaloacetate  (cytosol)
   Genes: ERR2221128.contigs.RAST.CDS.3186
   Rhea 21827; KEGG R00355; MetaNetX MNXR96079